Histidine metabolism in Clostridium puniceum DSM 2619
Subsystem of EMBL GEMs Clostridium puniceum DSM 2619, a genome-scale metabolic model of Clostridium puniceum DSM 2619. It holds 10 reactions and 14 genes.
The model file names no subsystems; reactions are grouped by the subsystem or pathway that their identifiers have in BiGG, VMH, KEGG or MetaCyc, so a group may be only a fragment of its pathway.

- ATP + Alpha-D-Ribose 5-phosphate <=> AMP + H+ + 5-Phospho-alpha-D-ribose 1-diphosphate in the cytosol. Phosphoribosylpyrophosphate synthetase (EC 2.7.6.1), encoded by WP_077845846.1 or WP_077847153.1.
- ATP + 5-Phospho-alpha-D-ribose 1-diphosphate => Diphosphate + 1-(5-Phosphoribosyl)-ATP in the cytosol. ATP phosphoribosyltransferase (EC 2.4.2.17), encoded by WP_077848762.1.
- H2O + 1-(5-Phosphoribosyl)-ATP => H+ + Diphosphate + 1-(5-Phosphoribosyl)-AMP in the cytosol. Phosphoribosyl-ATP pyrophosphatase (EC 3.6.1.31), encoded by WP_077848770.1.
- H2O + 1-(5-Phosphoribosyl)-AMP => 1-(5-Phosphoribosyl)-5-[(5-phosphoribosylamino)methylideneamino]imidazole-4-carboxamide in the cytosol. Phosphoribosyl-AMP cyclohydrolase (EC 3.5.4.19), encoded by WP_077848769.1.
- 1-(5-Phosphoribosyl)-5-[(5-phosphoribosylamino)methylideneamino]imidazole-4-carboxamide <=> 5-[(5-phospho-1-deoxyribulos-1-ylamino)methylideneamino]-1-(5-phosphoribosyl)imidazole-4-carboxamide in the cytosol. 1-(5-phosphoribosyl)-5-[(5-phosphoribosylamino)methylideneamino)imidazole-4-carboxamide isomerase (EC 5.3.1.16), encoded by WP_077848767.1.
- L-Glutamine + 5-[(5-phospho-1-deoxyribulos-1-ylamino)methylideneamino]-1-(5-phosphoribosyl)imidazole-4-carboxamide => 5-Amino-1-(5-Phospho-D-ribosyl)imidazole-4-carboxamide + D-erythro-1-(Imidazol-4-yl)glycerol 3-phosphate + L-Glutamate + H+ in the cytosol. Imidazole-glycerol-3-phosphate synthase (EC 4.1.3.-), encoded by WP_077848766.1 and WP_077848768.1.
- D-erythro-1-(Imidazol-4-yl)glycerol 3-phosphate => H2O + 3-(Imidazol-4-yl)-2-oxopropyl phosphate in the cytosol. Imidazoleglycerol-phosphate dehydratase (EC 4.2.1.19), encoded by WP_077848765.1.
- L-Glutamate + 3-(Imidazol-4-yl)-2-oxopropyl phosphate => 2-Oxoglutarate + L-Histidinol phosphate in the cytosol. Histidinol-phosphate transaminase (EC 2.6.1.9), encoded by WP_077848764.1 or WP_077848864.1.
- H2O + L-Histidinol phosphate => L-Histidinol + Phosphate in the cytosol. Histidinol-phosphatase (EC 3.1.3.15), encoded by WP_077845406.1 or WP_077849353.1.
- H2O + L-Histidinol + 2 NAD+ => 3 H+ + L-Histidine + 2 NADH in the cytosol. Histidinol dehydrogenase (EC 1.1.1.23), encoded by WP_077848763.1.

Genes: WP_077848762.1, WP_077848763.1, WP_077845406.1, WP_077849353.1, WP_077848764.1, WP_077848864.1, WP_077848766.1, WP_077848768.1, WP_077848765.1, WP_077848769.1, WP_077848770.1, WP_077848767.1, WP_077845846.1, WP_077847153.1